# Cytoskeleton > cytoskeleton-nucleoskeleton linking

Organism: Ostreococcus lucimarinus
Source: MapMan bin assignment (Mercator4 X4, Ensembl Plants 39)

Cytoskeleton > cytoskeleton-nucleoskeleton linking > SUN-WIP cytoskeleton-nucleoskeleton-linker complex (1):
- OSTLU_24577 (hypothetical protein)

Identifier: 20.4
Parent bin: Cytoskeleton
Child terms with annotated genes: Cytoskeleton > cytoskeleton-nucleoskeleton linking > SUN-WIP cytoskeleton-nucleoskeleton-linker complex (1)
